Organism: Candidatus Trichorickettsia mobilis, genome GCF_963422225.1 (Alphaproteobacteria); 1 of 12 orthologous groups of one pathway present.

- MenH, 2-succinyl-6-hydroxy-2,4-cyclohexadiene-1-carboxylate synthase (COG0596; EC 4.2.99.20): R2I74_RS02660 (WP_316355254.1, 297 aa), R2I74_RS06950 (WP_316354847.1, 257 aa)
Not found in this genome: MenF (COG1169), MenD (COG1165), MenC (COG1441), MenE/FadK (COG0318), MenB (COG0447), FadM (COG0824), MenA (COG1575), MqnA (COG1427), Add (COG1816), MtnN (COG0775), MqnD (COG2107)

Pathway or system: Menaquinone biosynthesis.
